Phosphatidylinositol phosphate biosynthesis in Bifidobacterium psychraerophilum

Class: Phospholipid metabolism. Proteins placed by automatic annotation (unreviewed entries).

Member. Genes: BPSY_1573 (A0A087CD17)
  a CDP-1,2-diacyl-sn-glycerol + 1D-myo-inositol 3-phosphate = a 1,2-diacyl-sn-glycero-3-phospho-(1D-myo-inositol-3-phosphate) + CMP + H(+) [RHEA:60504]
  1,2-di-(9Z-octadecenoyl)-sn-glycero-3-cytidine-5'-diphosphate + 1D-myo-inositol 3-phosphate = 1,2-di-(9Z-octadecenoyl)-sn-glycero-3-phospho-(1D-myo-inositol-3-phosphate) + CMP + H(+) [RHEA:61216]
